Dimethylallyl diphosphate biosynthesis in Alcaligenes pakistanensis

Class: Isoprenoid biosynthesis. Proteins placed by automatic annotation (unreviewed entries).

Sub-pathway: dimethylallyl diphosphate from (2E)-4-hydroxy-3-methylbutenyl diphosphate
Step 1 of 1: 4-hydroxy-3-methylbut-2-enyl diphosphate reductase (EC 1.17.7.4). Genes: lytB (GCM10010096_06430, A0A8H9IHW4)
  dimethylallyl diphosphate + 2 oxidized [2Fe-2S]-[ferredoxin] + H2O = (2E)-4-hydroxy-3-methylbut-2-enyl diphosphate + 2 reduced [2Fe-2S]-[ferredoxin] + 2 H(+) [RHEA:24825]
  isopentenyl diphosphate + 2 oxidized [2Fe-2S]-[ferredoxin] + H2O = (2E)-4-hydroxy-3-methylbut-2-enyl diphosphate + 2 reduced [2Fe-2S]-[ferredoxin] + 2 H(+) [RHEA:24488]
